Organism: Olea europaea
Source: MapMan bin assignment (PLAZA 5.0)

Hydrolase acting on ester bond (32):
Oeu030561.1, Oeu063544.1, Oeu019987.1, Oeu047250.1, Oeu058085.3, Oeu038222.1, Oeu043333.2, Oeu057721.1, Oeu039011.1, Oeu023931.1, Oeu029600.1, Oeu026118.1, Oeu006827.1, Oeu056826.1, Oeu018341.1, Oeu038345.1, Oeu043885.1, Oeu012562.1, Oeu011252.1, Oeu014198.2, Oeu063214.1, Oeu028545.2, Oeu034231.1, Oeu029472.1, Oeu031699.1,
Oeu017928.1, Oeu038395.2, Oeu061186.1, Oeu007513.1, Oeu033458.1, Oeu023934.1, Oeu039725.3

Glycosylase (240):
Oeu000081.1, Oeu000343.3, Oeu001739.1, Oeu001966.1, Oeu001967.1, Oeu002467.1, Oeu002946.2, Oeu003202.1, Oeu003413.3, Oeu003908.1, Oeu003909.1, Oeu004093.1, Oeu004098.1, Oeu005150.1, Oeu005160.3, Oeu005266.1, Oeu005267.1, Oeu005268.1, Oeu005269.1, Oeu005270.1, Oeu005271.1, Oeu005272.1, Oeu005274.1, Oeu005275.1, Oeu005354.1,
Oeu006050.1, Oeu006451.1, Oeu006509.1, Oeu006597.1, Oeu006659.1, Oeu007134.2, Oeu007498.1, Oeu008004.1, Oeu008020.1, Oeu008560.1, Oeu009324.1, Oeu009325.1, Oeu009986.2, Oeu009991.1, Oeu010025.1, Oeu010363.1, Oeu010473.1, Oeu010509.1, Oeu011022.1, Oeu011070.1, Oeu011454.1, Oeu011472.1, Oeu011835.1, Oeu011838.1, Oeu012202.1,
Oeu012609.1, Oeu012845.1, Oeu013120.1, Oeu013121.1, Oeu013300.3, Oeu014238.1, Oeu014567.1, Oeu014866.1, Oeu015173.1, Oeu015376.1, Oeu015379.1, Oeu015380.1, Oeu015385.1, Oeu015394.1, Oeu015395.1, Oeu015398.1, Oeu015777.1, Oeu015795.1, Oeu015806.2, Oeu016777.1, Oeu016779.1, Oeu016780.1, Oeu016781.1, Oeu016782.1, Oeu016784.1,
Oeu017673.1, Oeu018125.1, Oeu018128.1, Oeu018478.1, Oeu019158.1, Oeu019480.1, Oeu019487.1, Oeu019906.1, Oeu020205.1, Oeu021233.1, Oeu021458.1, Oeu022147.1, Oeu022222.1, Oeu022430.1, Oeu022461.1, Oeu022906.1, Oeu022908.1, Oeu022927.3, Oeu022928.1, Oeu022929.1, Oeu024025.1, Oeu024450.1, Oeu025296.1, Oeu025330.1, Oeu026111.1,
Oeu026386.1, Oeu027091.1, Oeu027263.1, Oeu027476.1, Oeu027872.1, Oeu028317.1, Oeu028360.1, Oeu028361.1, Oeu028845.1, Oeu029048.1, Oeu029103.1, Oeu029124.1, Oeu029125.1, Oeu029890.1, Oeu029898.1, Oeu030170.1, Oeu030172.1, Oeu030173.1, Oeu030174.1, Oeu030276.1, Oeu030885.1, Oeu030928.1, Oeu031005.1, Oeu031380.1, Oeu031441.2,
Oeu031791.1, Oeu031794.1, Oeu032176.1, Oeu033533.1, Oeu033814.1, Oeu034144.1, Oeu034316.3, Oeu035003.1, Oeu035102.2, Oeu035557.1, Oeu035777.1, Oeu036268.1, Oeu036273.1, Oeu036274.1, Oeu036276.1, Oeu036494.1, Oeu036761.1, Oeu037827.1, Oeu038223.1, Oeu038297.1, Oeu038384.1, Oeu038471.1, Oeu038570.1, Oeu038994.1, Oeu039093.1,
Oeu039224.1, Oeu040105.1, Oeu040332.1, Oeu040353.1, Oeu040470.1, Oeu040473.1, Oeu041072.2, Oeu041649.1, Oeu041964.1, Oeu041965.1, Oeu042064.1, Oeu042195.1, Oeu042200.2, Oeu042203.1, Oeu042206.1, Oeu042228.5, Oeu042230.1, Oeu042452.1, Oeu043311.1, Oeu043484.1, Oeu043489.1, Oeu043900.1, Oeu043901.1, Oeu044041.2, Oeu044160.2,
Oeu044744.1, Oeu045516.1, Oeu045578.1, Oeu046530.1, Oeu046689.1, Oeu047025.1, Oeu047027.1, Oeu047212.1, Oeu047222.1, Oeu047849.1, Oeu048245.1, Oeu048307.4, Oeu048437.1, Oeu048811.1, Oeu049058.1, Oeu049581.1, Oeu050469.2, Oeu050470.1, Oeu050668.1, Oeu051423.1, Oeu051495.1, Oeu051553.1, Oeu051607.1, Oeu051698.1, Oeu051699.1,
Oeu052265.1, Oeu052274.2, Oeu052608.1, Oeu053544.1, Oeu054066.1, Oeu054110.2, Oeu054124.4, Oeu054289.1, Oeu054305.1, Oeu054422.1, Oeu055007.1, Oeu055258.1, Oeu055260.1, Oeu055457.1, Oeu055887.1, Oeu056136.1, Oeu057142.2, Oeu058173.1, Oeu058176.3, Oeu058177.1, Oeu058178.1, Oeu059045.1, Oeu059114.1, Oeu059119.1, Oeu059121.1,
Oeu059198.1, Oeu060088.1, Oeu060637.1, Oeu061185.2, Oeu061550.1, Oeu061715.1, Oeu062458.1, Oeu062495.1, Oeu062885.1, Oeu063148.5, Oeu063178.1, Oeu063531.1, Oeu064326.1, Oeu064378.1, Oeu064669.1

Hydrolase acting on ether bond (1):
Oeu044603.1

Hydrolase acting on peptide bond (26):
Oeu023708.1, Oeu024217.1, Oeu026506.1, Oeu038916.2, Oeu026115.1, Oeu038299.1, Oeu021694.1, Oeu063277.1, Oeu014678.1, Oeu000819.1, Oeu064216.1, Oeu036495.1, Oeu012293.1, Oeu013565.1, Oeu030251.1, Oeu019903.2, Oeu030402.1, Oeu051832.1, Oeu020590.1, Oeu031321.1, Oeu039930.1, Oeu014791.1, Oeu000594.1, Oeu051161.1, Oeu032564.2,
Oeu023766.1

Hydrolase acting on carbon-nitrogen bond, other than peptide bond (2):
Oeu006411.1, Oeu010974.1

Hydrolase acting on acid anhydride (32):
Oeu034294.1, Oeu064654.1, Oeu053352.1, Oeu000405.1, Oeu064663.1, Oeu006715.2, Oeu023904.1, Oeu011093.3, Oeu014727.2, Oeu047267.1, Oeu029791.1, Oeu023033.1, Oeu036764.1, Oeu056299.2, Oeu023922.2, Oeu005342.1, Oeu023441.1, Oeu040108.1, Oeu020453.2, Oeu000722.1, Oeu058056.1, Oeu033867.2, Oeu042448.2, Oeu055238.1, Oeu036498.1,
Oeu044591.1, Oeu014855.1, Oeu043176.1, Oeu045060.1, Oeu055240.1, Oeu034906.1, Oeu036608.1

MapMan bin: Enzyme classification > EC_3 hydrolases
Identifier: 50.3
Parent bin: Enzyme classification
Child terms with annotated genes: Enzyme classification > EC_3 hydrolases > EC_3.1 hydrolase acting on ester bond (32); Enzyme classification > EC_3 hydrolases > EC_3.2 glycosylase (240); Enzyme classification > EC_3 hydrolases > EC_3.3 hydrolase acting on ether bond (1); Enzyme classification > EC_3 hydrolases > EC_3.4 hydrolase acting on peptide bond (peptidase) (26); Enzyme classification > EC_3 hydrolases > EC_3.5 hydrolase acting on carbon-nitrogen bond, other than peptide bond (2); Enzyme classification > EC_3 hydrolases > EC_3.6 hydrolase acting on acid anhydride (32)
